A KEGG organism pathway
Organism: Passer montanus (Eurasian tree sparrow) (Eukaryotes > Animals > Birds > Passeriformes)
Projected from a reference pathway through KEGG orthologs, so not all of it need apply to this organism.

Interactions and regulation (reference wiring, genes placed by orthology):
* ATM phosphorylates BRCA1.
* BRCA1 binds BRIP1, BARD1, RBBP8, PALB2 and ABRAXAS1.
* BRCA1 is linked to BRCA2 (relation type not given).
* RBBP8 binds MRE11.
* BRIP1 binds TOPBP1.
* PALB2 binds BRCA2.
* RAD50 binds MRE11 and RBBP8.
* RAD50 is linked to NBN (relation type not given).
* BABAM1 binds BABAM2, BRCC3 and ABRAXAS1.
* BABAM1 is linked to UIMC1 (relation type not given).
* SYCP3 inhibits BRCA2.

Genes:
* SSBP1 (120501705): single-stranded DNA-binding protein, mitochondrial isoform X1 [K03111]
* RAD50 (120498586): DNA repair protein RAD50 [K10866; EC 3.6.-.-]
* MRE11 (120506677): double-strand break repair protein MRE11 isoform X1 [K10865]
* NBN (120495787): nibrin isoform X1 [K10867]
* ATM (120506699): serine-protein kinase ATM [K04728; EC 2.7.11.1]
* BRCA1 (120496693): breast cancer type 1 susceptibility protein isoform X1 [K10605; EC 2.3.2.27]
* BARD1 (120511555): BRCA1-associated RING domain protein 1 isoform X1 [K10683]
* RBBP8 (120512150): DNA endonuclease RBBP8 [K20773; EC 3.1.-.-]
* BRIP1 (120507840): Fanconi anemia group J protein [K15362; EC 5.6.2.3]
* TOPBP1 (120503556): DNA topoisomerase 2-binding protein 1 [K10728]
* ABRAXAS1 (120496061): BRCA1-A complex subunit Abraxas 1 isoform X1 [K20774]
* UIMC1 (120498725): BRCA1-A complex subunit RAP80 isoform X1 [K20775]
* BABAM1 (120514105): BRISC and BRCA1-A complex member 1 isoform X1 [K20776]
* BABAM2 (120496857): BRISC and BRCA1-A complex member 2 [K12173]
* BRCC3 (120506183): lys-63-specific deubiquitinase BRCC36 [K11864; EC 3.4.19.-]
* PALB2 (120513108): LOW QUALITY PROTEIN: partner and localizer of BRCA2 [K10897]
* BRCA2 (120506731): breast cancer type 2 susceptibility protein [K08775]
* SYCP3 (120501549): synaptonemal complex protein 3 isoform X1 [K19528]
* RPA1 (120507639): replication protein [K07466]
* RPA2 (120511711): replication protein [K10739]
* RPA3 (120503099): replication protein [K10740]
* 120500976: DNA repair protein RAD51 homolog 1-like [K04482]
* RAD52 (120501546): DNA repair protein RAD52 homolog [K10873]
* RAD51B (120500331): DNA repair protein RAD51 homolog 2 isoform X1 [K10869]
* RAD51C (120507600): DNA repair protein RAD51 homolog 3 [K10870]
* RAD51D (120507575): DNA repair protein RAD51 homolog 4 isoform X1 [K10871]
* XRCC2 (120499883): DNA repair protein XRCC2 isoform X1 [K10879]
* XRCC3 (120503721): DNA repair protein XRCC3 isoform X1 [K10880]
* RAD54L (120503143): DNA repair and recombination protein RAD54-like isoform X1 [K10875; EC 5.6.2.-]
* RAD54B (120500866): DNA repair and recombination protein RAD54B isoform X1 [K10877; EC 5.6.2.-]
* 120512784: DNA polymerase delta catalytic subunit-like [K02327; EC 2.7.7.7]
* POLD2 (120504987): DNA polymerase delta subunit 2 [K02328]
* POLD3 (120496526): DNA polymerase delta subunit 3 isoform X1 [K03504]
* POLD4 (120499620): DNA polymerase delta subunit 4 [K03505]
* BLM (120509171): Bloom syndrome protein [K10901; EC 5.6.2.4]
* TOP3B (120509723): DNA topoisomerase 3-beta-1 [K03165; EC 5.6.2.1]
* TOP3A (120512941): DNA topoisomerase 3-alpha [K03165; EC 5.6.2.1]
* EME1 (120505541): crossover junction endonuclease EME1 [K10882; EC 3.1.22.-]

Name of this pathway: Homologous recombination - Passer montanus (Eurasian tree sparrow)
KEGG pathway pmoa03440
Class: Genetic Information Processing > Replication and repair

Homologous recombination (HR) is essential for the accurate repair of DNA double-strand breaks (DSBs), potentially lethal lesions. HR takes place in the late S-G2 phase of the cell cycle and involves the generation of a single-stranded region of DNA, followed by strand invasion, formation of a Holliday junction, DNA synthesis using the intact strand as a template, branch migration and resolution. It is investigated that RecA/Rad51 family proteins play a central role. The breast cancer susceptibility protein Brca2 and the RecQ helicase BLM (Bloom syndrome mutated) are tumor suppressors that maintain genome integrity, at least in part, through HR.
